Pathway: Glyoxylate and dicarboxylate metabolism - Fusarium poae
KEGG pathway fpoa00630
Organism: Fusarium poae (Eukaryotes > Fungi > Ascomycetes > Sordariomycetes)
Derived from the reference map by orthology, which does not show that the pathway is active here.
Class: Metabolism > Carbohydrate metabolism

[Glyoxylate cycle (module M00012, complete in this genome)]
Step 1: Acetyl-CoA + Oxaloacetate <=> Citrate. Citrate + CoA <=> Acetyl-CoA + H2O + Oxaloacetate (R00351, EC 2.3.3.1, 2.3.3.5). Catalysed by citrate synthase: CIT1 (FPOAC1_001529), FPOAC1_002447, FPOAC1_000181.
Step 2: Citrate <=> cis-Aconitate. Citrate <=> cis-Aconitate + H2O (R01325, EC 4.2.1.3). Catalysed by aconitate hydratase: FPOAC1_003781, FPOAC1_011751.
Step 3: cis-Aconitate <=> Isocitrate. Isocitrate <=> cis-Aconitate + H2O (R01900, EC 4.2.1.3). Catalysed by aconitate hydratase: FPOAC1_003781, FPOAC1_011751.
Step 4: Isocitrate => Glyoxylate. Isocitrate <=> Succinate + Glyoxylate (R00479, EC 4.1.3.1). Catalysed by isocitrate/methylisocitrate lyase: FPOAC1_000180, ICL1 (FPOAC1_002975).
Step 5: Acetyl-CoA + Glyoxylate <=> (S)-Malate. (S)-Malate + CoA <=> Acetyl-CoA + H2O + Glyoxylate (R00472, EC 2.3.3.9). Catalysed by malate synthase: ACU9 (FPOAC1_004827).
Step 6: (S)-Malate <=> Oxaloacetate. (S)-Malate + NAD+ <=> Oxaloacetate + NADH + H+ (R00342, EC 1.1.1.37). Catalysed by malate dehydrogenase: MDH1 (FPOAC1_002577), FPOAC1_002627.

[Photorespiration (module M00532, partly present)]
Step 1: D-Ribulose 1,5-bisphosphate => 2-Phosphoglycolate + 3-Phospho-D-glycerate. Reaction R03140. No gene is listed for this step.
Step 2: 2-Phosphoglycolate => Glycolate. 2-Phosphoglycolate + H2O <=> Glycolate + Orthophosphate (R01334, EC 3.1.3.18). Catalysed by phosphoglycolate phosphatase: FPOAC1_006241.
Step 3: Glycolate + Oxygen <=> Glyoxylate + Hydrogen peroxide. Reaction R00475. No gene is listed for this step.
Step 4: Hydrogen peroxide => Oxygen. 2 Hydrogen peroxide <=> Oxygen + 2 H2O (R00009, EC 1.11.1.6). Catalysed by catalase: FPOAC1_002354, FPOAC1_008642, CAT1 (FPOAC1_010258), FPOAC1_010305, CAT3 (FPOAC1_010482).
Step 5: From the product of step 3: Glyoxylate + L-Glutamate => 2-Oxoglutarate + Glycine. Glycine + 2-Oxoglutarate <=> Glyoxylate + L-Glutamate (R00372, EC 2.6.1.44). Catalysed by alanine-glyoxylate transaminase / serine-glyoxylate transaminase / serine-pyruvate transaminase: FPOAC1_009626.
* Alternative to step 5: Glyoxylate => Glycine. L-Alanine + Glyoxylate <=> Pyruvate + Glycine (R00369, EC 2.6.1.44). Catalysed by alanine-glyoxylate transaminase / serine-glyoxylate transaminase / serine-pyruvate transaminase: FPOAC1_009626.
Step 6: Glycine => L-Serine. 5,10-Methylenetetrahydrofolate + Glycine + H2O <=> Tetrahydrofolate + L-Serine (R00945, EC 2.1.2.1). Catalysed by glycine hydroxymethyltransferase: CBS2_1 (FPOAC1_002948), CBS2_2 (FPOAC1_004435), FPOAC1_009647.
Step 7: L-Serine + Glyoxylate <=> Hydroxypyruvate + Glycine (R00588, EC 2.6.1.45). Catalysed by alanine-glyoxylate transaminase / serine-glyoxylate transaminase / serine-pyruvate transaminase: FPOAC1_009626.
Step 8: Hydroxypyruvate => D-Glycerate. D-Glycerate + NAD+ <=> Hydroxypyruvate + NADH + H+ (R01388, EC 1.1.1.26). Catalysed by glyoxylate reductase: FPOAC1_008042.
Step 9: D-Glycerate => 3-Phospho-D-glycerate. ATP + D-Glycerate <=> ADP + 3-Phospho-D-glycerate (R01514, EC 2.7.1.31). Catalysed by D-glycerate 3-kinase: FPOAC1_012006, FPOAC1_012336.
Step 10: From the product of step 7: Glycine => Ammonia. Glycine + Tetrahydrofolate + NAD+ <=> 5,10-Methylenetetrahydrofolate + Ammonia + CO2 + NADH + H+ (R01221, EC 1.4.1.27). Catalysed by glycine cleavage system P protein (glycine dehydrogenase): FPOAC1_004437; dihydrolipoyl dehydrogenase: LPD1 (FPOAC1_011793); glycine cleavage system T protein (aminomethyltransferase): FPOAC1_001236; glycine cleavage system H protein: FPOAC1_004436, FPOAC1_012724.

[Further reactions]
* Acetyl-CoA => Acetoacetyl-CoA. 2 Acetyl-CoA <=> CoA + Acetoacetyl-CoA (R00238, EC 2.3.1.9). Catalysed by acetyl-CoA C-acetyltransferase: FPOAC1_008611, ERG10 (FPOAC1_012371).
* Oxalate => Formate. Oxalate <=> Formate + CO2 (R00522, EC 4.1.1.2). Catalysed by oxalate decarboxylase: FPOAC1_012820.
* Formate <=> CO2. Formate + NAD+ <=> H+ + CO2 + NADH (R00519, EC 1.17.1.9). Catalysed by formate dehydrogenase: FPOAC1_009104.
* Oxalate => Oxalyl-CoA. ATP + Oxalate + CoA <=> AMP + Diphosphate + Oxalyl-CoA (R01558, EC 6.2.1.8). Catalysed by oxalate---CoA ligase: FPOAC1_003528.
* Glycolate <=> Glyoxylate. Glycolate + NAD+ <=> Glyoxylate + NADH + H+ (R00717, EC 1.1.1.26). Catalysed by glyoxylate reductase: FPOAC1_008042.
* L-Glutamate => L-Glutamine. ATP + L-Glutamate + Ammonia <=> ADP + Orthophosphate + L-Glutamine (R00253, EC 6.3.1.2). Catalysed by glutamine synthetase: FPOAC1_000178, GLN1 (FPOAC1_003374).
* Acetate => Acetyl-CoA. ATP + Acetate + CoA <=> AMP + Diphosphate + Acetyl-CoA (R00235, EC 6.2.1.1). Catalysed by acetyl-CoA synthetase: ACU5_1 (FPOAC1_000341), ACU5_2 (FPOAC1_001858).
* 4-Hydroxy-2-oxoglutarate <=> Pyruvate + Glyoxylate (R00470, EC 4.1.3.16). Catalysed by 4-hydroxy-2-oxoglutarate aldolase: FPOAC1_002206, FPOAC1_005426, FPOAC1_007947, FPOAC1_012140.
* N-Formylderivatives => Formate. Formamide + H2O <=> Formate + Ammonia (R00524, EC 3.5.1.49). Catalysed by formamidase: FPOAC1_012707.
* N-Formylderivatives => Formate. 10-Formyltetrahydrofolate + H2O <=> Formate + Tetrahydrofolate (R00944, EC 3.5.1.10). Catalysed by formyltetrahydrofolate deformylase: FPOAC1_012733.

[Compounds on the reference map, across all species]
Oxygen; CO2; Ammonia; Pyruvate; Acetyl-CoA; L-Glutamate; 2-Oxoglutarate; Hydrogen peroxide; Acetate; Oxaloacetate; Glycine; Succinate; Glyoxylate; Formate; L-Glutamine; L-Serine; Succinyl-CoA; Propanoyl-CoA; Glycerone phosphate; Butanoyl-CoA; (S)-Malate; Citrate; Glycolate; Hydroxypyruvate; 3-Phospho-D-glycerate; Oxalate; D-Glycerate; Glycolaldehyde; Isocitrate; Oxalyl-CoA; Acetoacetyl-CoA; cis-Aconitate; meso-Tartaric acid; 2-Phospho-D-glycerate; (S)-Methylmalonyl-CoA; Formyl-CoA; Crotonoyl-CoA; Pentanoyl-CoA; (R,R)-Tartaric acid; Dihydroxyfumarate; 2-Phosphoglycolate; 4-Hydroxy-2-oxoglutarate; 2-Hydroxy-3-oxopropanoate; D-Ribulose 1,5-bisphosphate; (R)-Methylmalonyl-CoA; Ethylene glycol; Mesaconate; 3-Ethylmalate; 3-Oxalomalate; 3-Propylmalate; Formyl phosphate; 2-Hydroxy-3-oxoadipate; 2-Hydroxy-3-oxosuccinate; trans-2,3-Epoxysuccinate; (R)-3-Hydroxybutanoyl-CoA; L-threo-3-Methylaspartate; L-Malyl-CoA; L-erythro-3-Methylmalyl-CoA; 2-Methylfumaryl-CoA; N-Formylderivatives; (2S)-Ethylmalonyl-CoA; (2S)-Methylsuccinyl-CoA; (2R)-Ethylmalonyl-CoA; D-Ribulose 1-phosphate

[Modules complete in this genome]
* Glyoxylate cycle (M00012)
* Glycine cleavage system (M00621)

[Related pathways]
* Glycolysis / Gluconeogenesis; Citrate cycle (TCA cycle); Pentose phosphate pathway; Ascorbate and aldarate metabolism; Fatty acid degradation; Purine metabolism; Alanine, aspartate and glutamate metabolism; Glycine, serine and threonine metabolism; Pyruvate metabolism; Carbon fixation by Calvin cycle; Vitamin B6 metabolism; Nitrogen metabolism
